UDP-N-acetyl-alpha-D-glucosamine biosynthesis in Oleiagrimonas soli

Class: Nucleotide-sugar biosynthesis. Proteins placed by automatic annotation (unreviewed entries).

Sub-pathway: UDP-N-acetyl-alpha-D-glucosamine from N-acetyl-alpha-D-glucosamine 1-phosphate
Step 1 of 1: UDP-N-acetylglucosamine diphosphorylase (EC 2.7.7.23); glucosamine-1-phosphate N-acetyltransferase (EC 2.3.1.157). Genes: glmU (LF63_0114370, A0A099CUP7)
  N-acetyl-alpha-D-glucosamine 1-phosphate + UTP + H(+) = UDP-N-acetyl-alpha-D-glucosamine + diphosphate [RHEA:13509]
  alpha-D-glucosamine 1-phosphate + acetyl-CoA = N-acetyl-alpha-D-glucosamine 1-phosphate + CoA + H(+) [RHEA:13725]
